Carbohydrate metabolism

Organism: Oryza glaberrima
Source: Plant Reactome R-OGL-2883407; GO: carbohydrate metabolic process (GO:0005975)

Inferred computationally, by protein orthology, from the curated rice pathway; names of forms and residue numbers follow that pathway's proteins.

Part of: Metabolism and regulation
Sub-pathways:
- CMP-KDO biosynthesis II (from D-arabinose 5-phosphate)
- Cytosolic glycolysis
- Plastid glycolysis
- Calvin cycle
- Dolichyl-diphosphooligosaccharide biosynthesis
- Stachyose biosynthesis
- Cellulose biosynthesis
- Starch biosynthesis
- Sucrose biosynthesis
- GDP-D-rhamnose biosynthesis
- GDP-L-fucose biosynthesis I (from GDP-D-mannose)
- GDP-mannose metabolism
- Peptidoglycan biosynthesis I
- UDP-D-glucuronate biosynthesis (from myo-inositol)
- UDP-D-xylose biosynthesis
- UDP-L-arabinose biosynthesis and transport
- UDP-D-apiose biosynthesis
- Fructan biosynthesis
- Galactose degradation II
- Glycerol degradation I
- Mannose degradation
- Trehalose biosynthesis I
- Trehalose degradation II
- Xylan biosynthesis
- Xyloglucan biosynthesis
- Xylogalacturonan biosynthesis
- Xylose degradation

Members (sub-pathways included) (162): LOC127752538, LOC127752818, LOC127753082, LOC127753102, LOC127753524, LOC127753949, LOC127754413, LOC127755033, LOC127756476, LOC127757417, LOC127757543, LOC127757553, LOC127757692, LOC127757728, LOC127757866, LOC127759881, LOC127760423, LOC127761194, LOC127761982, LOC127762313, LOC127762806, LOC127762939, LOC127762969, LOC127763003, LOC127763201, LOC127763413, LOC127763426, LOC127763520, LOC127763549, LOC127763585, LOC127763746, LOC127763941, LOC127763945, LOC127763973, LOC127764183, LOC127764211, LOC127764714, LOC127766048, LOC127766211, LOC127766617, LOC127766958, LOC127767044, LOC127767087, LOC127767169, LOC127767330, LOC127767689, LOC127767715, LOC127768287, LOC127768454, LOC127768773, LOC127768873, LOC127769018, LOC127769263, LOC127769267, LOC127769378, LOC127770241, LOC127770425, LOC127770586, LOC127771556, LOC127771625, LOC127771776, LOC127772017, LOC127772316, LOC127772635, LOC127773533, LOC127773580, LOC127773910, LOC127773966, LOC127774454, LOC127774488, LOC127774836, LOC127774883, LOC127775222, LOC127775406, LOC127775665, LOC127775904, LOC127776042, LOC127776216, LOC127776250, LOC127776494, LOC127776509, LOC127776572, LOC127776826, LOC127776848, LOC127777120, LOC127777192, LOC127777429, LOC127777483, LOC127777502, LOC127777523, LOC127777883, LOC127778402, LOC127778463, LOC127778474, LOC127778957, LOC127779057, LOC127779190, LOC127779434, LOC127779506, LOC127779647, LOC127779905, LOC127780411, LOC127780661, LOC127780799, LOC127780864, LOC127781437, LOC127781657, LOC127781896, LOC127782456, LOC127782613, LOC127782710, LOC127783265, LOC127784062, LOC127784268, LOC127784397, LOC127784483, LOC127784749, LOC127784772, LOC127785222, LOC127785259, LOC127785261, LOC127785298, LOC127785324, LOC127785349, LOC127786232, LOC127786343, ORGLA01G0041400, ORGLA01G0192600, ORGLA01G0239700, ORGLA01G0279500, ORGLA01G0306600, ORGLA01G0316000, ORGLA02G0307000, ORGLA02G0336200, ORGLA03G0021100, ORGLA03G0049300, ORGLA03G0059800, ORGLA03G0086900, ORGLA03G0114200, ORGLA03G0160700, ORGLA03G0193200, ORGLA03G0204300, ORGLA04G0016300, ORGLA04G0035600, ORGLA04G0118700, ORGLA05G0034800, ORGLA05G0045200, ORGLA05G0201400, ORGLA06G0066500, ORGLA06G0066700, ORGLA06G0170800, ORGLA07G0073000, ORGLA07G0137500, ORGLA07G0200700, ORGLA08G0010000, ORGLA08G0045500, ORGLA08G0184300, ORGLA09G0102300, ORGLA12G0020000, ORGLA12G0135100, RBCS, pgi